One subsystem of EMBL GEMs Bacillus glycinifermentans, a genome-scale metabolic model of Bacillus glycinifermentans: 4 reactions.
The model file names no subsystems; reactions are grouped by the subsystem or pathway that their identifiers have in BiGG, VMH, KEGG or MetaCyc, so a group may be only a fragment of its pathway.

1. FAO10
   ATP + 9 CoA + 7 FAD + 8 H2O + 8 NAD+ + Octadecenoate (n-C18:1) → 9 Acetyl-CoA + AMP + 7 FADH2 + 8 H+ + 8 NADH + Diphosphate  (cytosol)

2. Fatty acid oxidation (n-C16:0)
   ATP + 8 CoA + 7 FAD + 7 H2O + Hexadecanoate (n-C16:0) + 7 NAD+ → 8 Acetyl-CoA + AMP + 7 FADH2 + 7 H+ + 7 NADH + Diphosphate  (cytosol)

3. Fatty acid oxidation (octadecanoate)
   ATP + 9 CoA + 8 FAD + 8 H2O + 8 NAD+ + Octadecanoate (n-C18:0) → 9 Acetyl-CoA + AMP + 8 FADH2 + 8 H+ + 8 NADH + Diphosphate  (cytosol)

4. PLCD
   H2O + Phosphatidyl 1D myo inositol → 1,2-Diacyl-sn-glycerol (dihexadecanoyl, n-C16:0) + H+ + 1D-myo-Inositol 1-phosphate  (cytosol)

Subsystem: Fatty Acid Metabolism